Organism: Zea mays P39
Source: MaizeGDB_E2P2_P39 E2P2 pathway table (computationally predicted pathway/genome database)

Reaction steps:
1. UDP-α-D-glucose + a 1,4-β-D-glucan => a 1,4-β-D-glucan + UDP (EC 2.4.1.168)
   no enzyme is linked to this step in the database
2. a 1,4-β-D-glucan + UDP-α-D-xylose => a GXGG xylogulcan + UDP (EC 2.4.2.39)
   enzyme: xyloglucan 6-xylosyltransferase, encoded by Zm00040ab015000, Zm00040ab015520, Zm00040ab022440, Zm00040ab062390, Zm00040ab101710, Zm00040ab131290, Zm00040ab162290, Zm00040ab178750, Zm00040ab182050, Zm00040ab201770, Zm00040ab211270, Zm00040ab211290, Zm00040ab211300, Zm00040ab214530, Zm00040ab228340, Zm00040ab229620, Zm00040ab259320, Zm00040ab285180, Zm00040ab285190, Zm00040ab285200, Zm00040ab311460, Zm00040ab334270, Zm00040ab394030, Zm00040ab414550, Zm00040ab414560, Zm00040ab421020, Zm00040ab421030, Zm00040ab421040, Zm00040ab421100, Zm00040ab421560, Zm00040ab432210, Zm00040ab432220, Zm00040ab432280, Zm00040ab432290, Zm00040ab432340, Zm00040ab432350, Zm00040ab432380, Zm00040ab432390, Zm00040ab432510, Zm00040ab432520, Zm00040ab432600, Zm00040ab432610, Zm00040ab439150, Zm00040ab462300, Zm00040ab467750, Zm00040ab467780
3. a GXGG xylogulcan + 2 UDP-α-D-xylose => an XXXG xylogulcan + 2 UDP + 2 H+ (EC 2.4.2.39)
   no enzyme is linked to this step in the database
4. UDP-α-D-galactose + an XXXG xylogulcan => an XXLG xylogulcan + UDP
   no enzyme is linked to this step in the database
5. UDP-α-D-galactose + an XXLG xylogulcan => an XLLG xylogulcan + UDP
   no enzyme is linked to this step in the database
6. GDP-β-L-fucose + an XLLG xylogulcan => an XLFG xylogulcan + GDP + H+ (EC 2.4.1)
   no enzyme is linked to this step in the database

Genes (46): Zm00040ab015000, Zm00040ab015520, Zm00040ab022440, Zm00040ab062390, Zm00040ab101710, Zm00040ab131290, Zm00040ab162290, Zm00040ab178750, Zm00040ab182050, Zm00040ab201770, Zm00040ab211270, Zm00040ab211290, Zm00040ab211300, Zm00040ab214530, Zm00040ab228340, Zm00040ab229620, Zm00040ab259320, Zm00040ab285180, Zm00040ab285190, Zm00040ab285200, Zm00040ab311460, Zm00040ab334270, Zm00040ab394030, Zm00040ab414550, Zm00040ab414560, Zm00040ab421020, Zm00040ab421030, Zm00040ab421040, Zm00040ab421100, Zm00040ab421560, Zm00040ab432210, Zm00040ab432220, Zm00040ab432280, Zm00040ab432290, Zm00040ab432340, Zm00040ab432350, Zm00040ab432380, Zm00040ab432390, Zm00040ab432510, Zm00040ab432520, Zm00040ab432600, Zm00040ab432610, Zm00040ab439150, Zm00040ab462300, Zm00040ab467750, Zm00040ab467780

The pathway described above is: xyloglucan biosynthesis

Identifier: PWY-5936
Pathway class: Polysaccharide Biosynthesis
Evidence in the reference record: experimental
References: PMID 17011813, 12837954, 12032363

Summary (from the reference record of this pathway):
General Background Xyloglucan is the major component of the hemicellulose in cell walls of dicotyledon type I and non-graminaceous monocotyledons plants. It also exists in some seeds of trees growing in the tropical zone. Xyloglucan interacts with cellulose microfibrils via hydrogen bonds to form a structural network that is assumed to play a key role in cell wall integrity. Cross-linking between the xyloglucan chains is a major factor in the stability of the resulting three-dimensional matrix. Xyloglucan has a backbone of β-1,4-linked glucose residues, most of which are substituted in C-6 by α-D-xylosyl residues [PMID 8252539]. Some of the xylosyl residues are further substituted by (1,2)-β-D-galactosyl residues, and some of the galactosyl residues are capped by (1,2)-α-L-fucose [PMID 12837954, 17011813]. A common terminology uses G for basic non-substituted glucosyl units within a xylosylglycan, X for glucose residues substituted by α-D-xylose, L for glucose residues substituted by α-D-xylose and β-D-galactose, and F for glucose residues substituted by α-D-xylose, β-D-galactose and α-L-fucose. Fucosyl residues are typically absent from seed xyloglucans but present on the xyloglucans in the vegatative portions of the same plant. Most xylosylglucans consist of repeating heptasaccharide XXXG units. The average molecular weight of xyloglucan is more than 50 000. About This Pathway The biosynthesis of xyloglucan is still not well understood. It is well established that xyloglucan is assembled within Golgi stacks and transported in Golgi-derived vesicles to the cell wall. The glucan synthase that is involved in xyloglucan synthesis is likely encoded by AT3G28180 gene, characterized from Nasturtium and Arabidopsis [PMID 17488821]. Three xyloglucan 6-xylosyltransferase enzymes that catalyze the transfer of xylose from UDP-α-D-xylose onto β(1,4)-linked glucan chains have been reported from Arabidopsis thaliana [PMID 12032363, 16982611, 18557833]. Two of the enzymes (AT3G62720 and AT4G02500) were shown to preferentially add one xylose to unsubstituted glucans at the second position from the non-reducing end. When using cellohexaose (GGGGGG), the preferred substrate, the enzymes produced mostly GGXGGG, with GGXXGG also formed after long incubations with a high substrate ratio [PMID 16982611]. While the activity of the third enzyme, AT1G74380, has not been well characterized, it has been shown that a mutant lacking it shows a reduced xyloglucan content [PMID 18557833]. A xyloglucan galactosyltransferase (AT2G20370) that attaches an α-L-D-galactose residue specifically to the third xylose residue within the XXXG core structure has been reported from Arabidopsis [PMID 12837954]. Other galactosyltransferases may be necessary for galactosylation of other opsitions [PMID 15020758]. Finally, the Arabidopsis xyloglucan α-1,2-fucosyltransferase (AT2G03220) that attaches an α-L-fucose residue to the third xylose residue within the XXXG core structure has been identified and characterized [PMID 11854459].
